Prephenate biosynthesis in Mesocricetibacter intestinalis

Class: Metabolic intermediate biosynthesis. Proteins placed by automatic annotation (unreviewed entries).

Sub-pathway: prephenate from chorismate
Step 1 of 1: chorismate mutase (EC 5.4.99.5); prephenate dehydratase (EC 4.2.1.51). Genes: EDC45_2010 (A0A4R6V9K0)
  chorismate = prephenate [RHEA:13897]
  prephenate + H(+) = 3-phenylpyruvate + CO2 + H2O [RHEA:21648]

Not placed at a step:
Other members. Genes: EDC45_0795 (A0A4R6VBJ1)
